Lipoprotein biosynthesis (N-acyl transfer) in Microvirga subterranea

Class: Protein modification. Proteins placed by automatic annotation (unreviewed entries).

Member: apolipoprotein N-acyltransferase (EC 2.3.1.269). Genes: lnt (DES45_101462, A0A370HZ19)
  N-terminal S-1,2-diacyl-sn-glyceryl-L-cysteinyl-[lipoprotein] + a glycerophospholipid = N-acyl-S-1,2-diacyl-sn-glyceryl-L-cysteinyl-[lipoprotein] + a 2-acyl-sn-glycero-3-phospholipid + H(+) [RHEA:48228]
